L-lysine degradation via saccharopine pathway in Horticoccus luteus

Class: Amino-acid degradation. Proteins placed by automatic annotation (unreviewed entries).

Sub-pathway: glutaryl-CoA from L-lysine
Step 6 of 6: dihydrolipoyllysine-residue succinyltransferase (EC 2.3.1.61). Genes: odhB (K0B96_04435, A0A8F9TXL2)
  N(6)-[(R)-dihydrolipoyl]-L-lysyl-[protein] + succinyl-CoA = N(6)-[(R)-S(8)-succinyldihydrolipoyl]-L-lysyl-[protein] + CoA [RHEA:15213]
